Pathway: Inositol phosphate metabolism - Malaciobacter halophilus
KEGG pathway ahs00562
Organism: Malaciobacter halophilus (Prokaryotes > Bacteria > Campylobacterota > Malaciobacter)
The steps and any description are KEGG's general ones. This genome's genes are matched to them by orthology.
Class: Metabolism > Carbohydrate metabolism

Reactions
* 1D-myo-Inositol 3-phosphate => myo-Inositol. 1D-myo-Inositol 3-phosphate + H2O <=> myo-Inositol + Orthophosphate (R01187, EC 3.1.3.25). Catalysed by myo-inositol-1(or 4)-monophosphatase: suhB (AHALO_0523), AHALO_1888.
* Inositol 1-phosphate => myo-Inositol. Inositol 1-phosphate + H2O <=> myo-Inositol + Orthophosphate (R01185, EC 3.1.3.25). Catalysed by myo-inositol-1(or 4)-monophosphatase: suhB, AHALO_1888.
* Glycerone phosphate => D-Glyceraldehyde 3-phosphate. D-Glyceraldehyde 3-phosphate <=> Glycerone phosphate (R01015, EC 5.3.1.1). Catalysed by triosephosphate isomerase (TIM): tpiA (AHALO_0262).
* myo-Inositol 4-phosphate => myo-Inositol. myo-Inositol 4-phosphate + H2O <=> myo-Inositol + Orthophosphate (R01186, EC 3.1.3.25). Catalysed by myo-inositol-1(or 4)-monophosphatase: suhB, AHALO_1888.
